Fatty acid and lipid metabolism

Organism: Triticum urartu
Source: Plant Reactome R-TUR-3906998; GO: lipid metabolic process (GO:0006629)

Inferred computationally, by protein orthology, from the curated rice pathway; names of forms and residue numbers follow that pathway's proteins.

Part of: Metabolism and regulation
Sub-pathways:
- Choline biosynthesis I (followed by: Choline biosynthesis III)
- Choline biosynthesis III
- Acyl-CoA synthetase pathway
- Cholesterol biosynthesis I
- Cholesterol biosynthesis II (via 24,25-dihydrolanosterol)
- Cholesterol biosynthesis III (via desmosterol)
- Glycolipid desaturation
- Lipid-A-precursor biosynthesis
- Cardiolipin biosynthesis
- Phospholipid biosynthesis I
- Sphingolipid metabolism

Genes (sub-pathways included) (63): ACD5, CLS, FAD2, GPDHC1, LACS8, LOC125506401, LOC125507047, LOC125508061, LOC125508245, LOC125508814, LOC125509238, LOC125510325, LOC125510800, LOC125511040, LOC125512434, LOC125512870, LOC125514477, LOC125523411, LOC125524644, LOC125524988, LOC125525457, LOC125527599, LOC125528745, LOC125531277, LOC125536142, LOC125539059, LOC125542335, LOC125542552, LOC125542636, LOC125542698, LOC125542987, LOC125543207, LOC125544334, LOC125544470, LOC125544617, LOC125544798, LOC125544987, LOC125545031, LOC125545054, LOC125545837, LOC125550311, LOC125551160, LOC125551360, LOC125552086, LOC125555917, LOC125556123, LOH2, PLDDELTA, PSD2, TSC10A, TuG1812G0100004214.01, TuG1812G0200003434.01, TuG1812G0300003410.01, TuG1812G0300005512.01, TuG1812G0300005514.01, TuG1812G0300005611.01, TuG1812G0600001628.01, TuG1812G0600003091.01, TuG1812G0700000936.01, TuG1812G0700002994.01, TuG1812S0002222700.01, TuG1812S0003304300.01, TuG1812S0003410100.01